Organism: Homo sapiens
Source: HumanCyc (gene list; steps from MetaCyc)
The source copy stores no step order; order and directions below are inferred from shared metabolites.

Reaction steps:
1. a [protein] N-acetyl-β-D-glucosaminy-(L-serine/L-threonine) + H2O => N-acetyl-α-D-glucosamine + a [glycoprotein]-(L-serine/L-threonine) (EC 3.2.1.169)
   enzyme: [protein]-3-O-(N-acetyl-D-glucosaminyl)-L-serine/L-threonine O-N-acetyl-alpha-D-glucosaminase, encoded by MGEA5
   follows step 2
2. UDP-N-acetyl-α-D-glucosamine + a [protein]-(L-serine/L-threonine) => UDP + a [protein] N-acetyl-β-D-glucosaminy-(L-serine/L-threonine) + H+ (EC 2.4.1.255)
   enzyme: UDP-N-acetylglucosamine:glycoprotein beta-N-acetylglucosaminyltransferase, encoded by OGT

Genes (2): OGA, OGT

Pathway name: protein O-[N-acetyl]-glucosylation

Identifier: PWY-7437
Pathway class: Protein Glycosylation
Expected taxonomic range: Eukaryota
